Organism: Petunia axillaris
Source: MapMan bin assignment (PLAZA 5.0)

Genes assigned to this bin (1):
- Peaxi162Scf00781g00211

MapMan bin: Secondary metabolism > phenolics > flavonoid biosynthesis > anthocyanidins > anthocyanidin reductase
Identifier: 9.2.2.10.3
Parent bin: Secondary metabolism > phenolics > flavonoid biosynthesis > anthocyanidins
